MapMan bin: RNA biosynthesis > transcriptional regulation > B3  transcription factor superfamily > transcription factor (LAV-VAL)
Species: Oryza brachyantha
Database: MapMan bin assignment (PLAZA 5.0)
Identifier: 15.5.5.4
Parent bin: RNA biosynthesis > transcriptional regulation > B3  transcription factor superfamily

Genes assigned to this bin (2):
- LOC102713835 (B3 domain-containing protein Os07g0679700)
- OB07G24510
